Organism: Ananas comosus
Source: MapMan bin assignment (PLAZA 5.0)

Genes assigned to this bin (1):
- Aco014644

MapMan bin: Protein biosynthesis > ribosome biogenesis > large ribosomal subunit (LSU) > LSU processome > pre-60S ribosomal subunit nuclear export > ATP-dependent export factor (MDN1)
Identifier: 17.1.2.2.2.4
Parent bin: Protein biosynthesis > ribosome biogenesis > large ribosomal subunit (LSU) > LSU processome > pre-60S ribosomal subunit nuclear export
